Beta-alanine biosynthesis III

Organism: Vitis vinifera
Source: Plant Reactome R-VVN-1119297; GO: beta-alanine biosynthetic process (GO:0019483)

Inferred computationally, by protein orthology, from the curated rice pathway; names of forms and residue numbers follow that pathway's proteins.

Part of: Amino acid biosynthesis

Steps, following the curated links (steps without a link are placed after those that make their inputs):

Reaction 1: Conversion of uracil to dihydrouracil
Inputs: NADPH + Ura
Outputs: 5,6-Dihydrouracil + NADP+
Compartment: plastid stroma
Catalyst: Vitvi17g00163, dihydropyrimidine dehydrogenase (NADP+) activity (EC 1.3.1.2)
Where:
  Ura = uracil

Reaction 2: Conversion of dihydrouracil to ureidopropionate
Inputs: H2O + 5,6-Dihydrouracil
Outputs: UPROP
Compartment: cytosol
Catalyst: Vitvi06g01172, dihydropyrimidinase activity (EC 3.5.2.2)
Where:
  UPROP = N-carbamoyl-beta-alaninate
Leads to: step 3

Reaction 3: Formation of Beta-alanine from ureidopropionate
Inputs: H2O + UPROP
Outputs: NH3 + CO2 + b-Ala
Compartment: cytosol
Catalyst: Vitvi03g01080, beta-ureidopropionase activity (EC 3.5.1.6)
Where:
  b-Ala = beta-alanine zwitterion
Leads on, in another pathway, to: Beta-alanine betaine biosynthesis

Members (3): Vitvi03g01080, Vitvi06g01172, Vitvi17g00163